One subsystem of EMBL GEMs Bariatricus massiliensis AT12, a genome-scale metabolic model of Bariatricus massiliensis AT12: 24 reactions and 29 genes.
The model file names no subsystems; reactions are grouped by the subsystem or pathway that their identifiers have in BiGG, VMH, KEGG or MetaCyc, so a group may be only a fragment of its pathway.

1. 3-deoxy-D-arabino-heptulosonate 7-phosphate synthetase, EC 2.5.1.54
   D-Erythrose 4-phosphate + H2O + Phosphoenolpyruvate → 2-Dehydro-3-deoxy-D-arabino-heptonate 7-phosphate + Phosphate  (cytosol)
   Genes: WP_066731076.1 or WP_066732748.1

2. 3-dehydroquinate synthase, EC 4.2.3.4
   2-Dehydro-3-deoxy-D-arabino-heptonate 7-phosphate → 3-Dehydroquinate + Phosphate  (cytosol)
   Genes: WP_066731730.1 or WP_066731822.1

3. 3-dehydroquinate dehydratase, irreversible, EC 4.2.1.10
   3-Dehydroquinate → 3-Dehydroshikimate + H2O  (cytosol)
   Genes: WP_066731834.1

4. Shikimate dehydrogenase, EC 1.1.1.282
   3-Dehydroshikimate + H+ + Nicotinamide adenine dinucleotide phosphate - reduced ⇌ Nicotinamide adenine dinucleotide phosphate + Shikimate  (cytosol)
   Genes: WP_066731728.1 or WP_066731731.1 or WP_066731831.1

5. Shikimate kinase, EC 2.7.1.71
   ATP + Shikimate → ADP + H+ + Shikimate 5-phosphate  (cytosol)
   Genes: WP_066731822.1 or WP_066733335.1

6. 3-phosphoshikimate 1-carboxyvinyltransferase, EC 2.5.1.19
   Phosphoenolpyruvate + Shikimate 5-phosphate ⇌ 5-O-(1-Carboxyvinyl)-3-phosphoshikimate + Phosphate  (cytosol)
   Genes: WP_066736061.1

7. Chorismate synthase, EC 4.2.3.5
   5-O-(1-Carboxyvinyl)-3-phosphoshikimate → Chorismate + Phosphate  (cytosol)
   Genes: WP_066731697.1

8. Anthranilate synthase, EC 4.1.3.27
   Chorismate + L-Glutamine → Anthranilate + L-Glutamate + H+ + Pyruvate  (cytosol)
   Genes: WP_066731141.1 or WP_066731305.1 or (WP_066731140.1 and WP_066731141.1)

9. Anthranilate phosphoribosyltransferase, EC 2.4.2.18
   Anthranilate + 5-Phospho-alpha-D-ribose 1-diphosphate → Diphosphate + N-(5-Phospho-D-ribosyl)anthranilate  (cytosol)
   Genes: WP_066731141.1 or WP_066731142.1

10. Phosphoribosylanthranilate isomerase (irreversible), EC 5.3.1.24
   N-(5-Phospho-D-ribosyl)anthranilate → 1-(2-Carboxyphenylamino)-1-deoxy-D-ribulose 5-phosphate  (cytosol)
   Genes: WP_066731144.1

11. Indole-3-glycerol-phosphate synthase, EC 4.1.1.48
   1-(2-Carboxyphenylamino)-1-deoxy-D-ribulose 5-phosphate + H+ → C'-(3-Indolyl)-glycerol 3-phosphate + CO2 + H2O  (cytosol)
   Genes: WP_066731143.1

12. Tryptophan synthase (indoleglycerol phosphate), EC 4.2.1.20
   C'-(3-Indolyl)-glycerol 3-phosphate + L-Serine → Glyceraldehyde 3-phosphate + H2O + L-Tryptophan  (cytosol)
   Genes: (WP_066731146.1 and WP_066731147.1) or (WP_066731147.1 and WP_066735186.1)

13. Tryptophanase (L-tryptophan), EC 4.1.99.1
   H2O + L-Tryptophan ⇌ Indole + Ammonium + Pyruvate  (cytosol)
   Genes: WP_066732160.1

14. Tryptophan synthase (indole), EC 4.2.1.20
   Indole + L-Serine → H2O + L-Tryptophan  (cytosol)
   Genes: WP_066731146.1 or WP_066735186.1

15. Tryptophan synthase (indoleglycerol phosphate), EC 4.2.1.20
   C'-(3-Indolyl)-glycerol 3-phosphate → Glyceraldehyde 3-phosphate + Indole  (cytosol)
   Genes: WP_066731147.1

16. Phenylalanine transaminase, EC 2.6.1.9
   2-Oxoglutarate + L-Phenylalanine ⇌ L-Glutamate + Phenylpyruvate  (cytosol)
   Genes: WP_066733439.1 or WP_066735711.1 or WP_066736953.1

17. Tyrosine transaminase, EC 2.6.1.1, 2.6.1.5, 2.6.1.57
   2-Oxoglutarate + L-Tyrosine ⇌ 3-(4-Hydroxyphenyl)pyruvate + L-Glutamate  (cytosol)
   Genes: WP_066733439.1 or WP_066735711.1 or WP_066736953.1

18. Indolepyruvate ferredoxin oxidoreductase (hydroxyphenylpyvurate)
   3-(4-Hydroxyphenyl)pyruvate + Coenzyme A + Ferredoxin (oxidized form 4:2) ⇌ CO2 + H+ + 4 Hydroxyphenylacetyl CoA C29H42N7O18P3S + Ferredoxin (reduced form 4:2)  (cytosol)
   Genes: WP_066735671.1 and WP_066735673.1

19. Indolepyruvate ferredoxin oxidoreductase (phenylpyvurate)
   Coenzyme A + Phenylpyruvate + Ferredoxin (oxidized form 4:2) ⇌ CO2 + H+ + Phenylacetyl-CoA + Ferredoxin (reduced form 4:2)  (cytosol)
   Genes: WP_066735671.1 and WP_066735673.1

20. Indolepyruvate ferredoxin oxidoreductase
   Coenzyme A + Indolepyruvate + Ferredoxin (oxidized form 4:2) ⇌ CO2 + H+ + Ferredoxin (reduced form 4:2) + S-2-(indol-3-yl)acetyl-CoA  (cytosol)
   Genes: WP_066735671.1 and WP_066735673.1

21. Chorismate mutase, EC 5.4.99.5
   Chorismate → Prephenate  (cytosol)
   Genes: WP_066731770.1 or WP_066732748.1 or WP_082891566.1

22. Prephenate dehydrogenase, EC 1.3.1.12
   Nicotinamide adenine dinucleotide + Prephenate → 3-(4-Hydroxyphenyl)pyruvate + CO2 + Nicotinamide adenine dinucleotide - reduced  (cytosol)
   Genes: WP_066736059.1

23. Prephenate dehydratase, EC 4.2.1.91
   H+ + Prephenate → CO2 + H2O + Phenylpyruvate  (cytosol)
   Genes: WP_066731770.1

24. Indole 3 pyruvate decarboxylase, EC 4.1.1.74
   H+ + Indolepyruvate ⇌ CO2 + Indole 3 acetaldehyde  (cytosol)

Subsystem: Tyrosine, Tryptophan, and Phenylalanine Metabolism